One subsystem of EMBL GEMs Mycobacterium genavense ATCC 51234, a genome-scale metabolic model of Mycobacterium genavense ATCC 51234: 6 reactions and 6 genes.
The model file names no subsystems; reactions are grouped by the subsystem or pathway that their identifiers have in BiGG, VMH, KEGG or MetaCyc, so a group may be only a fragment of its pathway.

1. Fatty acid  CoA ligase  hexadecanoate, EC 6.2.1.3
   ATP + CoA + Hexadecanoate (n-C16:0) -> AMP + Palmitoyl-CoA (n-C16:0CoA) + Diphosphate  (cytosol)
   Genes: WP_025734970.1 or WP_025736505.1 or WP_025736810.1 or WP_025736848.1 or WP_025737421.1 or WP_084298674.1

2. Fatty acid  CoA ligase  hexadecenoate
   ATP + CoA + Hexadecenoate (n-C16:1) -> AMP + Hexadecenoyl-CoA (n-C16:1CoA) + Diphosphate  (cytosol)
   Genes: WP_025736505.1 or WP_025736810.1 or WP_025737421.1 or WP_084298674.1

3. Fatty acid  CoA ligase  octadecanoate, EC 6.2.1.3
   ATP + CoA + Octadecanoate (n-C18:0) -> AMP + Diphosphate + Stearoyl-CoA (n-C18:0CoA)  (cytosol)
   Genes: WP_084298674.1

4. Fatty acid  CoA ligase  octadecenoate
   ATP + CoA + Octadecenoate (n-C18:1) -> AMP + Octadecenoyl-CoA (n-C18:1CoA) + Diphosphate  (cytosol)
   Genes: WP_025736505.1 or WP_025736810.1 or WP_025737421.1 or WP_084298674.1

5. Fatty-acid--CoA ligase
   ATP + CoA + Arachidic acid -> AMP + Diphosphate + Arachidyl coenzyme A  (cytosol)
   Genes: WP_084298674.1

6. Fatty-acid--CoA ligase (octanoate), EC 6.2.1.3
   ATP + CoA + Octanoate (n-C8:0) -> AMP + Octanoyl-CoA (n-C8:0CoA) + Diphosphate  (cytosol)
   Genes: WP_025734970.1 or WP_084298674.1

Genes: WP_025734970.1, WP_025736505.1, WP_025736810.1, WP_025736848.1, WP_025737421.1, WP_084298674.1

Subsystem: Fatty acid activation